One subsystem of Gut microbiome atlas model msp_1482, a genome-scale metabolic model of unclassified Bacteroides (metagenomic species pangenome msp_1482): 5 reactions.
The model file names no subsystems; reactions are grouped by the subsystem or pathway that their identifiers have in BiGG, VMH, KEGG or MetaCyc, so a group may be only a fragment of its pathway.

1. UDPglucose:NAD+ oxidoreductase, EC 1.1.1.22
   H2O + 2 NAD + UDP-glucose -> 2 NADH + 3 H+ + UDPglucuronate  (cytosol)

2. D-xylose:NADP+ 1-oxidoreductase, EC 1.1.1.179
   NADP + Xylose <-> NADPH + H+ + D-Xylonolactone  (cytosol)

3. D-Xylose ketol-isomerase, EC 5.3.1.5
   Xylose <-> D-Lyxulose  (cytosol)

4. ATP:D-xylulose 5-phosphotransferase, EC 2.7.1.17
   ATP + D-Lyxulose -> ADP + D-Xylulose5-phosphate  (cytosol)

5. beta-D-Glucuronoside glucuronosohydrolase, EC 3.2.1.31
   H2O + Glucuronide -> Alcohol + Glucuronate  (cytosol)

Subsystem: Pentose and glucuronate interconversions